A KEGG organism pathway
Organism: Clostridium cellulovorans (Prokaryotes > Bacteria > Clostridia > Clostridium)
Derived from the reference map by orthology, which does not show that the pathway is active here.

[Reactions]
* Acetyl-CoA => Acetoacetyl-CoA. 2 Acetyl-CoA <=> CoA + Acetoacetyl-CoA (R00238, EC 2.3.1.9). Catalysed by acetyl-CoA C-acetyltransferase: Clocel_0192, Clocel_3058.
* 2-Phosphoglycolate => Glycolate. 2-Phosphoglycolate + H2O <=> Glycolate + Orthophosphate (R01334, EC 3.1.3.18). Catalysed by phosphoglycolate phosphatase: Clocel_1086, Clocel_0947.
* Glycine => L-Serine. 5,10-Methylenetetrahydrofolate + Glycine + H2O <=> Tetrahydrofolate + L-Serine (R00945, EC 2.1.2.1). Catalysed by glycine hydroxymethyltransferase: Clocel_1039, Clocel_1805.
* Hydroxypyruvate => D-Glycerate. D-Glycerate + NAD+ <=> Hydroxypyruvate + NADH + H+ (R01388, EC 1.1.1.29). Catalysed by glycerate dehydrogenase: Clocel_0642.
* Acetyl-CoA + Oxaloacetate <=> Citrate. Citrate + CoA <=> Acetyl-CoA + H2O + Oxaloacetate (R00351, EC 2.3.3.1). Catalysed by citrate synthase: Clocel_3688.
* Citrate <=> cis-Aconitate. Citrate <=> cis-Aconitate + H2O (R01325, EC 4.2.1.3). Catalysed by aconitate hydratase: Clocel_1405.
* cis-Aconitate <=> Isocitrate. Isocitrate <=> cis-Aconitate + H2O (R01900, EC 4.2.1.3). Catalysed by aconitate hydratase: Clocel_1405.
* Glycolate <=> Glyoxylate. Glycolate + NAD+ <=> Glyoxylate + NADH + H+ (R00717, EC 1.1.1.29). Catalysed by glycerate dehydrogenase: Clocel_0642.
* L-Glutamate => L-Glutamine. ATP + L-Glutamate + Ammonia <=> ADP + Orthophosphate + L-Glutamine (R00253, EC 6.3.1.2). Catalysed by glutamine synthetase: Clocel_3873.
* D-Glycerate => 2-Phospho-D-glycerate. D-Glycerate + ATP <=> 2-Phospho-D-glycerate + ADP (R08572, EC 2.7.1.165). Catalysed by glycerate 2-kinase: Clocel_4297.
* 4-Hydroxy-2-oxoglutarate <=> Pyruvate + Glyoxylate (R00470, EC 4.1.3.42). Catalysed by 2-dehydro-3-deoxyphosphogluconate aldolase / (4S)-4-hydroxy-2-oxoglutarate aldolase: Clocel_2258.
* Ethylene glycol <=> Glycolaldehyde. Ethylene glycol + NAD+ <=> Glycolaldehyde + NADH + H+ (R01781, EC 1.1.1.77). Catalysed by lactaldehyde reductase: Clocel_1504.

This pathway is Glyoxylate and dicarboxylate metabolism - Clostridium cellulovorans.
KEGG pathway ccb00630
Class: Metabolism > Carbohydrate metabolism
